Organism: Paenibacillus psychroresistens. Proteins placed by automatic annotation (unreviewed entries).

Sub-pathway: (S)-allantoin from urate
Step 1 of 3: factor independent urate hydroxylase (EC 1.7.3.3). Genes: pucL (EHS13_20750, A0A6B8RN64)
  urate + O2 + H2O = 5-hydroxyisourate + H2O2 [RHEA:21368]
Step 3 of 3: 2-oxo-4-hydroxy-4-carboxy-5-ureidoimidazoline decarboxylase (EC 4.1.1.97). Genes: uraD (EHS13_20755, A0A6B8RNM8)
  5-hydroxy-2-oxo-4-ureido-2,5-dihydro-1H-imidazole-5-carboxylate + H(+) = (S)-allantoin + CO2 [RHEA:26301]

Pathway: urate degradation (purine metabolism) in Paenibacillus psychroresistens.
